Organism: Flavobacterium xanthum. Proteins placed by automatic annotation (unreviewed entries).

Member: starch synthase (EC 2.4.1.21). Genes: glgA (SAMN05443669_10577, A0A1M7KU51)
  [(1->4)-alpha-D-glucosyl](n) + ADP-alpha-D-glucose = [(1->4)-alpha-D-glucosyl](n+1) + ADP + H(+) [RHEA:18189]
Other members. Genes: glgB (SAMN05443669_10579, A0A1M7KTU5)

Pathway: glycogen biosynthesis (glycan biosynthesis) in Flavobacterium xanthum.
